Pathway: Glycolysis / Gluconeogenesis - Deinococcus wulumuqiensis
KEGG pathway dwu00010
Organism: Deinococcus wulumuqiensis (Prokaryotes > Bacteria > Deinococcota > Deinococcus)
Genes are placed on KEGG's reference pathway by orthology. The organism may not use every step.
Class: Metabolism > Carbohydrate metabolism

[Glycolysis (Embden-Meyerhof pathway), glucose => pyruvate (module M00001, complete in this genome)]
(1) alpha-D-Glucose => alpha-D-Glucose 6-phosphate. ATP + alpha-D-Glucose <=> ADP + alpha-D-Glucose 6-phosphate (R01786, EC 2.7.1.2). Catalysed by glucokinase: DVJ83_09195. Alternatively: Polyphosphate + alpha-D-Glucose <=> Polyphosphate + alpha-D-Glucose 6-phosphate (R02189, EC 2.7.1.63). Catalysed by polyphosphate glucokinase: DVJ83_07175.
(2) alpha-D-Glucose 6-phosphate <=> D-Fructose 6-phosphate (R13199, EC 5.3.1.9). Catalysed by glucose-6-phosphate isomerase: DVJ83_02630.
(3) D-Fructose 6-phosphate => D-Fructose 1,6-bisphosphate. ATP + D-Fructose 6-phosphate <=> ADP + D-Fructose 1,6-bisphosphate (R00756, EC 2.7.1.11). Catalysed by 6-phosphofructokinase 1: pfkA (DVJ83_08045).
(4) D-Fructose 1,6-bisphosphate <=> Glycerone phosphate + D-Glyceraldehyde 3-phosphate (R01068, EC 4.1.2.13). Catalysed by fructose-bisphosphate aldolase, class II: fba (DVJ83_03105).
(5) Glycerone phosphate <=> D-Glyceraldehyde 3-phosphate. D-Glyceraldehyde 3-phosphate <=> Glycerone phosphate (R01015, EC 5.3.1.1). Catalysed by triosephosphate isomerase (TIM): DVJ83_04050.
(6) D-Glyceraldehyde 3-phosphate <=> 3-Phospho-D-glyceroyl phosphate. D-Glyceraldehyde 3-phosphate + Orthophosphate + NAD+ <=> 3-Phospho-D-glyceroyl phosphate + NADH + H+ (R01061, EC 1.2.1.12). Catalysed by glyceraldehyde 3-phosphate dehydrogenase (phosphorylating): gap (DVJ83_04065).
(7) 3-Phospho-D-glyceroyl phosphate <=> 3-Phospho-D-glycerate. ATP + 3-Phospho-D-glycerate <=> ADP + 3-Phospho-D-glyceroyl phosphate (R01512, EC 2.7.2.3). Catalysed by phosphoglycerate kinase: DVJ83_04060.
(8) 3-Phospho-D-glycerate <=> 2-Phospho-D-glycerate. 2-Phospho-D-glycerate <=> 3-Phospho-D-glycerate (R01518, EC 5.4.2.11, 5.4.2.12). Catalysed by 2,3-bisphosphoglycerate-dependent phosphoglycerate mutase: DVJ83_08200, DVJ83_10635; 2,3-bisphosphoglycerate-dependent phosphoglycerate mutase: DVJ83_12525; 2,3-bisphosphoglycerate-independent phosphoglycerate mutase: DVJ83_08795.
(9) 2-Phospho-D-glycerate <=> Phosphoenolpyruvate. 2-Phospho-D-glycerate <=> Phosphoenolpyruvate + H2O (R00658, EC 4.2.1.11). Catalysed by enolase 1/2/3: DVJ83_11095.
(10) Phosphoenolpyruvate => Pyruvate. ATP + Pyruvate <=> ADP + Phosphoenolpyruvate (R00200, EC 2.7.1.40). Catalysed by pyruvate kinase: pyk (DVJ83_11085).

[Gluconeogenesis, oxaloacetate => fructose-6P (module M00003, complete in this genome)]
(1) Oxaloacetate => Phosphoenolpyruvate. ATP + Oxaloacetate <=> ADP + Phosphoenolpyruvate + CO2 (R00341, EC 4.1.1.49). Catalysed by phosphoenolpyruvate carboxykinase (ATP): pckA (DVJ83_06355).
(2) Phosphoenolpyruvate <=> 2-Phospho-D-glycerate. Reaction R00658 (DVJ83_11095), as in step 9 of module M00001.
(3) 2-Phospho-D-glycerate <=> 3-Phospho-D-glycerate. Reaction R01518 (DVJ83_08200, DVJ83_10635, DVJ83_12525, DVJ83_08795), as in step 8 of module M00001.
(4) 3-Phospho-D-glycerate <=> 3-Phospho-D-glyceroyl phosphate. Reaction R01512 (DVJ83_04060), as in step 7 of module M00001.
(5) 3-Phospho-D-glyceroyl phosphate <=> D-Glyceraldehyde 3-phosphate. Reaction R01061 (gap), as in step 6 of module M00001.
(6) D-Glyceraldehyde 3-phosphate <=> Glycerone phosphate. Reaction R01015 (DVJ83_04050), as in step 5 of module M00001.
(7) Glycerone phosphate + D-Glyceraldehyde 3-phosphate <=> D-Fructose 1,6-bisphosphate. Reaction R01068 (fba), as in step 4 of module M00001.
(8) D-Fructose 1,6-bisphosphate => D-Fructose 6-phosphate. D-Fructose 1,6-bisphosphate + H2O <=> D-Fructose 6-phosphate + Orthophosphate (R00762, EC 3.1.3.11). Catalysed by fructose-1,6-bisphosphatase II: glpX (DVJ83_01350).

[Pyruvate oxidation, pyruvate => acetyl-CoA (module M00307, complete in this genome)]
(1) Pyruvate + Thiamin diphosphate => 2-(alpha-Hydroxyethyl)thiamine diphosphate. Pyruvate + Thiamin diphosphate <=> 2-(alpha-Hydroxyethyl)thiamine diphosphate + CO2 (R00014, EC 1.2.4.1). Catalysed by pyruvate dehydrogenase E1 component subunit alpha: pdhA (DVJ83_06345); pyruvate dehydrogenase E1 component subunit beta: DVJ83_06340; pyruvate dehydrogenase E1 component: aceE (DVJ83_12435).
(2) 2-(alpha-Hydroxyethyl)thiamine diphosphate + Enzyme N6-(lipoyl)lysine <=> [Dihydrolipoyllysine-residue acetyltransferase] S-acetyldihydrolipoyllysine + Thiamin diphosphate (R03270, EC 1.2.4.1). Catalysed by pyruvate dehydrogenase E1 component subunit alpha: pdhA; pyruvate dehydrogenase E1 component subunit beta: DVJ83_06340; pyruvate dehydrogenase E1 component: aceE.
(3) [Dihydrolipoyllysine-residue acetyltransferase] S-acetyldihydrolipoyllysine <=> Acetyl-CoA + Enzyme N6-(dihydrolipoyl)lysine. Acetyl-CoA + Enzyme N6-(dihydrolipoyl)lysine <=> CoA + [Dihydrolipoyllysine-residue acetyltransferase] S-acetyldihydrolipoyllysine (R02569, EC 2.3.1.12). Catalysed by pyruvate dehydrogenase E2 component (dihydrolipoyllysine-residue acetyltransferase): aceF (DVJ83_12430).
- Alternative to steps 1-3: Pyruvate => Acetyl-CoA. Pyruvate + CoA + NAD+ <=> Acetyl-CoA + CO2 + NADH + H+ (R00209, EC 1.2.1.104). Catalysed by pyruvate dehydrogenase E1 component subunit alpha: pdhA; pyruvate dehydrogenase E1 component subunit beta: DVJ83_06340; pyruvate dehydrogenase E1 component: aceE; dihydrolipoyl dehydrogenase: lpdA (DVJ83_09605), lpdA (DVJ83_10445); pyruvate dehydrogenase E2 component (dihydrolipoyllysine-residue acetyltransferase): aceF.
(4) Enzyme N6-(dihydrolipoyl)lysine <=> Enzyme N6-(lipoyl)lysine. Enzyme N6-(dihydrolipoyl)lysine + NAD+ <=> Enzyme N6-(lipoyl)lysine + NADH + H+ (R07618, EC 1.8.1.4). Catalysed by dihydrolipoyl dehydrogenase: lpdA.

[Further reactions]
- alpha-D-Glucose <=> beta-D-Glucose (R01602, EC 5.1.3.3). Catalysed by aldose 1-epimerase: DVJ83_07590.
- beta-D-Glucose => beta-D-Glucose 6-phosphate. ATP + beta-D-Glucose <=> ADP + beta-D-Glucose 6-phosphate (R01600, EC 2.7.1.2). Catalysed by glucokinase: DVJ83_09195.
- beta-D-Glucose => beta-D-Glucose 6-phosphate. Polyphosphate + beta-D-Glucose <=> Polyphosphate + beta-D-Glucose 6-phosphate (R02187, EC 2.7.1.63). Catalysed by polyphosphate glucokinase: DVJ83_07175.
- alpha-D-Glucose 6-phosphate <=> beta-D-Glucose 6-phosphate (R02739, EC 5.3.1.9). Catalysed by glucose-6-phosphate isomerase: DVJ83_02630.
- alpha-D-Glucose 6-phosphate <=> beta-D-Fructose 6-phosphate (R02740, EC 5.3.1.9). Catalysed by glucose-6-phosphate isomerase: DVJ83_02630.
- Pyruvate <=> Phosphoenolpyruvate. ATP + Pyruvate + H2O <=> AMP + Phosphoenolpyruvate + Orthophosphate (R00199, EC 2.7.9.2). Catalysed by pyruvate, water dikinase: ppsA (DVJ83_02670).
- Acetate => Acetyl-CoA. ATP + Acetate + CoA <=> AMP + Diphosphate + Acetyl-CoA (R00235, EC 6.2.1.1). Catalysed by acetyl-CoA synthetase: acs (DVJ83_10175).
- Acetaldehyde <=> Acetate. Acetaldehyde + NAD+ + H2O <=> Acetate + NADH + H+ (R00710, EC 1.2.1.3). Catalysed by aldehyde dehydrogenase (NAD+): DVJ83_14075.
- Acetaldehyde <=> Acetate. Acetaldehyde + NADP+ + H2O <=> Acetate + NADPH + H+ (R00711, EC 1.2.1.-). Catalysed by aldehyde dehydrogenase: DVJ83_14305.
- (S)-Lactate <=> Pyruvate. (S)-Lactate + NAD+ <=> Pyruvate + NADH + H+ (R00703, EC 1.1.1.27). Catalysed by L-lactate dehydrogenase: DVJ83_09570.
- D-Glucose 1-phosphate <=> alpha-D-Glucose 6-phosphate (R00959, EC 5.4.2.2). Catalysed by phosphoglucomutase: DVJ83_12665.

[Modules complete in this genome]
- Glycolysis, core module involving three-carbon compounds (M00002)
- Gluconeogenesis, oxaloacetate => fructose-6P (M00003)
- Glycolysis (Embden-Meyerhof pathway), glucose => pyruvate (M00001)
- Pyruvate oxidation, pyruvate => acetyl-CoA (M00307)
